Organism: Cyanidiococcus yangmingshanensis. Proteins placed by automatic annotation (unreviewed entries).

Sub-pathway: 7,8-dihydroneopterin triphosphate from GTP
Step 1 of 1: GTP cyclohydrolase I (EC 3.5.4.16). Genes: GCH1 (F1559_005119, A0A7J7IQW2)
  GTP + H2O = 7,8-dihydroneopterin 3'-triphosphate + formate + H(+) [RHEA:17473]

Pathway: 7,8-dihydroneopterin triphosphate biosynthesis (cofactor biosynthesis) in Cyanidiococcus yangmingshanensis.
